Oxidative phosphorylation in Alicyclobacillus hesperidum

Class: Energy metabolism. Proteins placed by automatic annotation (unreviewed entries).

Member: cytochrome-c oxidase (EC 7.1.1.9). Genes: SAMN04489725_102221 (A0A1H2R9C4), SAMN04489725_11093 (A0A1H2VCJ3)
  4 Fe(II)-[cytochrome c] + O2 + 8 H(+)(in) = 4 Fe(III)-[cytochrome c] + 2 H2O + 4 H(+)(out) [RHEA:11436]
  2 a quinol + O2 = 2 a quinone + 2 H2O [RHEA:55376]
